DUMP biosynthesis in Pseudomonas cremoricolorata

Class: Pyrimidine metabolism. Proteins placed by automatic annotation (unreviewed entries).

Sub-pathway: dUMP from dCTP (dUTP route)
Step 1 of 2: dCTP deaminase (EC 3.5.4.13). Genes: dcd (LK03_00655, A0A089WGV6)
  dCTP + H2O + H(+) = dUTP + NH4(+) [RHEA:22680]
Step 2 of 2: dUTP diphosphatase (EC 3.6.1.23). Genes: dut (LK03_05515, A0A089WNP4)
  dUTP + H2O = dUMP + diphosphate + H(+) [RHEA:10248]
